# Phytohormone action > signalling peptides > CRP (cysteine-rich-peptide) category > EPF/EPFL-peptide activity > EPF-peptide receptor (TMM)

Organism: Brassica napus
Source: MapMan bin assignment (PLAZA 5.0)

Genes assigned to this bin (4):
A07p26510, C06p28930, C04p03880, A05p03230

Identifier: 11.10.2.3.3
Parent bin: Phytohormone action > signalling peptides > CRP (cysteine-rich-peptide) category > EPF/EPFL-peptide activity
